One subsystem of EMBL GEMs Leptospira kirschneri serovar Cynopteri str 3522 CT, a genome-scale metabolic model of Leptospira kirschneri serovar Cynopteri str 3522 CT: 73 reactions and 17 genes.
The model file names no subsystems; reactions are grouped by the subsystem or pathway that their identifiers have in BiGG, VMH, KEGG or MetaCyc, so a group may be only a fragment of its pathway.

1. 2-Acyl-sn-glycero-3-phosphoethanolamine (n-C16:0) transporter via facilitated diffusion (periplasm)
   2-Acyl-sn-glycero-3-phosphoethanolamine (n-C16:0) [periplasm] => 2-Acyl-sn-glycero-3-phosphoethanolamine (n-C16:0) [cytosol]

2. 2-Acyl-sn-glycero-3-phosphoethanolamine (n-C18:0) transporter via facilitated diffusion (periplasm)
   2-Acyl-sn-glycero-3-phosphoethanolamine (n-C18:0) [periplasm] => 2-Acyl-sn-glycero-3-phosphoethanolamine (n-C18:0) [cytosol]

3. 2-Acyl-sn-glycero-3-phosphoglycerol (n-C16:0) transporter via facilitated diffusion (periplasm)
   2-Acyl-sn-glycero-3-phosphoglycerol (n-C16:0) [periplasm] => 2-Acyl-sn-glycero-3-phosphoglycerol (n-C16:0) [cytosol]

4. 2-Acyl-sn-glycero-3-phosphoglycerol (n-C18:0) transporter via facilitated diffusion (periplasm)
   2-Acyl-sn-glycero-3-phosphoglycerol (n-C18:0) [periplasm] => 2-Acyl-sn-glycero-3-phosphoglycerol (n-C18:0) [cytosol]

5. 3,4DHBZ1t LPAREN pp RPAREN
   H+ [periplasm] + 3,4-Dihydroxybenzoate [periplasm] <=> H+ [cytosol] + 3,4-Dihydroxybenzoate [cytosol]

6. 4 hydroxyphenylacetate transport in via proton symport periplasm
   H+ [periplasm] + 4-Hydroxyphenylacetate [periplasm] => H+ [cytosol] + 4-Hydroxyphenylacetate [cytosol]

7. D-alanyl-D-alanine (DalaDala) transport via ABC system (periplasm)
   ATP [cytosol] + H2O [cytosol] + D-Alanyl-D-alanine [periplasm] => ADP [cytosol] + D-Alanyl-D-alanine [cytosol] + H+ [cytosol] + Phosphate [cytosol]

8. L-aspartate transport in via proton symport (periplasm)
   L-Aspartate [periplasm] + H+ [periplasm] => L-Aspartate [cytosol] + H+ [cytosol]
   Genes: WP_004754233.1

9. Butanol transport via proton symport (periplasm)
   H+ [periplasm] + Butanol [periplasm] <=> H+ [cytosol] + Butanol [cytosol]

10. Butyrate transport via proton symport, reversible (periplasm)
   Butyrate (n-C4:0) [periplasm] + H+ [periplasm] <=> Butyrate (n-C4:0) [cytosol] + H+ [cytosol]

11. Benzoate transport in via proton symport (periplasm)
   H+ [periplasm] + Benzoate [periplasm] => H+ [cytosol] + Benzoate [cytosol]
   Genes: WP_016560923.1

12. CO2 transporter via diffusion (periplasm)
   CO2 [periplasm] <=> CO2 [cytosol]
   Genes: none (spontaneous)

13. Chromate transport via ABC system (periplasm)
   ATP [cytosol] + H2O [cytosol] + Chromate [periplasm] => ADP [cytosol] + H+ [cytosol] + Phosphate [cytosol] + Chromate [cytosol]
   Genes: WP_004750577.1 and WP_004750725.1 and WP_004770334.1 and WP_016560778.1

14. D-alanine transport in via proton symport (periplasm)
   D-Alanine [periplasm] + H+ [periplasm] => D-Alanine [cytosol] + H+ [cytosol]

15. D-arabinose transport via proton antiport (periplasm)
   H+ [periplasm] + D Arabinose [cytosol] => H+ [cytosol] + D Arabinose [periplasm]
   Genes: WP_004757631.1

16. Ethanol reversible transport via diffusion (periplasm)
   Ethanol [periplasm] <=> Ethanol [cytosol]
   Genes: none (spontaneous)

17. Iron (II) transport via ABC system (GTP) (periplasm)
   GTP [cytosol] + H2O [cytosol] + Fe2+ [periplasm] => Fe2+ [cytosol] + GDP [cytosol] + H+ [cytosol] + Phosphate [cytosol]
   Genes: WP_004752553.1

18. Iron (III) transport via ABC system (GTP) (periplasm)
   GTP [cytosol] + H2O [cytosol] + Fe3+ [periplasm] => Fe3+ [cytosol] + GDP [cytosol] + H+ [cytosol] + Phosphate [cytosol]
   Genes: WP_004752553.1

19. Enterochelin transport (secretion)
   Enterochelin [cytosol] + H+ [periplasm] => H+ [cytosol] + Enterochelin [periplasm]
   Genes: WP_004750455.1

20. Sn-glycerol-3-phosphoglycerol transport via ABC system (periplasm)
   ATP [cytosol] + H2O [cytosol] + Glycerophosphoglycerol [periplasm] => ADP [cytosol] + Glycerophosphoglycerol [cytosol] + H+ [cytosol] + Phosphate [cytosol]

21. D-galactose transport in via proton symport (periplasm)
   D-Galactose [periplasm] + H+ [periplasm] => D-Galactose [cytosol] + H+ [cytosol]
   Genes: WP_016560993.1

22. D-glucose transport in via proton symport (periplasm)
   D-Glucose [periplasm] + H+ [periplasm] => D-Glucose [cytosol] + H+ [cytosol]
   Genes: WP_016560993.1

23. L-glutamate transport via proton symport, reversible (periplasm)
   L-Glutamate [periplasm] + H+ [periplasm] <=> L-Glutamate [cytosol] + H+ [cytosol]
   Genes: WP_004754233.1

24. Glycerol-3-phosphate : phosphate antiporter (periplasm)
   Phosphate [cytosol] + Glycerol 3-phosphate [periplasm] => Glycerol 3-phosphate [cytosol] + Phosphate [periplasm]
   Genes: WP_004755672.1

25. Glycerol transport via channel (periplasm)
   Glycerol [cytosol] <=> Glycerol [periplasm]
   Genes: none (spontaneous)

26. Glutathione export via ABC system (cytoplasm to periplasm)
   ATP [cytosol] + Reduced glutathione [cytosol] + H2O [cytosol] => ADP [cytosol] + H+ [cytosol] + Phosphate [cytosol] + Reduced glutathione [periplasm]

27. Guanine transport via diffusion (periplasm)
   Guanine [periplasm] <=> Guanine [cytosol]

28. H2O transport via diffusion (periplasm)
   H2O [periplasm] <=> H2O [cytosol]
   Genes: none (spontaneous)

29. Hydrogen transport diffusion (periplasm)
   H2 [periplasm] <=> H2 [cytosol]
   Genes: none (spontaneous)

30. KDO(2)-lipid IV A transport via ABC system (periplasm)
   ATP [cytosol] + H2O [cytosol] + KDO(2)-lipid IV(A) [cytosol] => ADP [cytosol] + H+ [cytosol] + Phosphate [cytosol] + KDO(2)-lipid IV(A) [periplasm]
   Genes: WP_004754744.1 or WP_085975058.1

31. Lactose transport via proton aniport (periplasm)
   Lactose [cytosol] + H+ [periplasm] => H+ [cytosol] + Lactose [periplasm]
   Genes: WP_004757631.1

32. Methanol reversible transport via diffusion (periplasm)
   Methanol [periplasm] <=> Methanol [cytosol]
   Genes: none (spontaneous)

33. Ammonium transport out via K+ antiport (periplasm)
   Potassium [cytosol] + Ammonium [periplasm] => Ammonium [cytosol] + Potassium [periplasm]
   Genes: WP_016750398.1

34. Oxalate:Formate antiporter (periplasm)
   Formate [cytosol] + Oxalate [periplasm] <=> Oxalate [cytosol] + Formate [periplasm]

35. Phosphatidate transport via ABC system (n-C12:0, periplasm)
   ATP [cytosol] + H2O [cytosol] + 1,2-didodecanoyl-sn-glycerol 3-phosphate [cytosol] => ADP [cytosol] + H+ [cytosol] + Phosphate [cytosol] + 1,2-didodecanoyl-sn-glycerol 3-phosphate [periplasm]
   Genes: WP_004754744.1 or WP_085975058.1

36. Phosphatidate transport via ABC system (n-C14:0, periplasm)
   ATP [cytosol] + H2O [cytosol] + 1,2-ditetradecanoyl-sn-glycerol 3-phosphate [cytosol] => ADP [cytosol] + H+ [cytosol] + Phosphate [cytosol] + 1,2-ditetradecanoyl-sn-glycerol 3-phosphate [periplasm]
   Genes: WP_004754744.1 or WP_085975058.1

37. Phosphatidate transport via ABC system (n-C14:1, periplasm)
   ATP [cytosol] + H2O [cytosol] + 1,2-ditetradec-7-enoyl-sn-glycerol 3-phosphate [cytosol] => ADP [cytosol] + H+ [cytosol] + Phosphate [cytosol] + 1,2-ditetradec-7-enoyl-sn-glycerol 3-phosphate [periplasm]
   Genes: WP_004754744.1 or WP_085975058.1

38. Phosphatidate transport via ABC system (n-C16:0, periplasm)
   ATP [cytosol] + H2O [cytosol] + 1,2-dihexadecanoyl-sn-glycerol 3-phosphate [cytosol] => ADP [cytosol] + H+ [cytosol] + Phosphate [cytosol] + 1,2-dihexadecanoyl-sn-glycerol 3-phosphate [periplasm]
   Genes: WP_004754744.1 or WP_085975058.1

39. Phosphatidate transport via ABC system (n-C16:1, periplasm)
   ATP [cytosol] + H2O [cytosol] + 1,2-dihexadec-9-enoyl-sn-glycerol 3-phosphate [cytosol] => ADP [cytosol] + H+ [cytosol] + Phosphate [cytosol] + 1,2-dihexadec-9-enoyl-sn-glycerol 3-phosphate [periplasm]
   Genes: WP_004754744.1 or WP_085975058.1

40. Phosphatidate transport via ABC system (n-C18:0, periplasm)
   ATP [cytosol] + H2O [cytosol] + 1,2-dioctadecanoyl-sn-glycerol 3-phosphate [cytosol] => ADP [cytosol] + H+ [cytosol] + Phosphate [cytosol] + 1,2-dioctadecanoyl-sn-glycerol 3-phosphate [periplasm]
   Genes: WP_004754744.1 or WP_085975058.1

41. Phosphatidate transport via ABC system (n-C18:1, periplasm)
   ATP [cytosol] + H2O [cytosol] + 1,2-dioctadec-11-enoyl-sn-glycerol 3-phosphate [cytosol] => ADP [cytosol] + H+ [cytosol] + Phosphate [cytosol] + 1,2-dioctadec-11-enoyl-sn-glycerol 3-phosphate [periplasm]
   Genes: WP_004754744.1 or WP_085975058.1

42. Phosphatidylethanolamine transport via ABC system (n-C12:0, periplasm)
   ATP [cytosol] + H2O [cytosol] + Phosphatidylethanolamine (didodecanoyl, n-C12:0) [cytosol] => ADP [cytosol] + H+ [cytosol] + Phosphate [cytosol] + Phosphatidylethanolamine (didodecanoyl, n-C12:0) [periplasm]
   Genes: WP_004754744.1 or WP_016560501.1 or WP_085975058.1

43. Phosphatidylethanolamine transport via ABC system (n-C14:0, periplasm)
   ATP [cytosol] + H2O [cytosol] + Phosphatidylethanolamine (ditetradecanoyl, n-C14:0) [cytosol] => ADP [cytosol] + H+ [cytosol] + Phosphate [cytosol] + Phosphatidylethanolamine (ditetradecanoyl, n-C14:0) [periplasm]
   Genes: WP_004754744.1 or WP_085975058.1

44. Phosphatidylethanolamine transport via ABC system (n-C14:1, periplasm)
   ATP [cytosol] + H2O [cytosol] + Phosphatidylethanolamine (ditetradec-7-enoyl, n-C14:1) [cytosol] => ADP [cytosol] + H+ [cytosol] + Phosphate [cytosol] + Phosphatidylethanolamine (ditetradec-7-enoyl, n-C14:1) [periplasm]
   Genes: WP_004754744.1 or WP_085975058.1

45. Phosphatidylethanolamine transport via ABC system (n-C16:0, periplasm)
   ATP [cytosol] + H2O [cytosol] + Phosphatidylethanolamine (dihexadecanoyl, n-C16:0) [cytosol] => ADP [cytosol] + H+ [cytosol] + Phosphate [cytosol] + Phosphatidylethanolamine (dihexadecanoyl, n-C16:0) [periplasm]
   Genes: WP_004754744.1 or WP_016560501.1 or WP_085975058.1

46. Phosphatidylethanolamine transport via ABC system (n-C16:1, periplasm)
   ATP [cytosol] + H2O [cytosol] + Phosphatidylethanolamine (dihexadec-9enoyl, n-C16:1) [cytosol] => ADP [cytosol] + H+ [cytosol] + Phosphate [cytosol] + Phosphatidylethanolamine (dihexadec-9enoyl, n-C16:1) [periplasm]
   Genes: WP_004754744.1 or WP_016560501.1 or WP_085975058.1

47. Phosphatidylethanolamine transport via ABC system (n-C18:0, periplasm)
   ATP [cytosol] + H2O [cytosol] + Phosphatidylethanolamine (dioctadecanoyl, n-C18:0) [cytosol] => ADP [cytosol] + H+ [cytosol] + Phosphate [cytosol] + Phosphatidylethanolamine (dioctadecanoyl, n-C18:0) [periplasm]
   Genes: WP_004754744.1 or WP_016560501.1 or WP_085975058.1

48. Phosphatidylethanolamine transport via ABC system (n-C18:1, periplasm)
   ATP [cytosol] + H2O [cytosol] + Phosphatidylethanolamine (dioctadec-11-enoyl, n-C18:1) [cytosol] => ADP [cytosol] + H+ [cytosol] + Phosphate [cytosol] + Phosphatidylethanolamine (dioctadec-11-enoyl, n-C18:1) [periplasm]
   Genes: WP_004754744.1 or WP_016560501.1 or WP_085975058.1

49. Phosphatidylglycerol transport via ABC system (n-C12:0, periplasm)
   ATP [cytosol] + H2O [cytosol] + Phosphatidylglycerol (didodecanoyl, n-C12:0) [cytosol] => ADP [cytosol] + H+ [cytosol] + Phosphate [cytosol] + Phosphatidylglycerol (didodecanoyl, n-C12:0) [periplasm]
   Genes: WP_004754744.1 or WP_085975058.1

50. Phosphatidylglycerol transport via ABC system (n-C14:0, periplasm)
   ATP [cytosol] + H2O [cytosol] + Phosphatidylglycerol (ditetradecanoyl, n-C14:0) [cytosol] => ADP [cytosol] + H+ [cytosol] + Phosphate [cytosol] + Phosphatidylglycerol (ditetradecanoyl, n-C14:0) [periplasm]
   Genes: WP_004754744.1 or WP_085975058.1

51. Phosphatidylglycerol transport via ABC system (n-C14:1, periplasm)
   ATP [cytosol] + H2O [cytosol] + Phosphatidylglycerol (ditetradec-7-enoyl, n-C14:1) [cytosol] => ADP [cytosol] + H+ [cytosol] + Phosphate [cytosol] + Phosphatidylglycerol (ditetradec-7-enoyl, n-C14:1) [periplasm]
   Genes: WP_004754744.1 or WP_085975058.1

52. Phosphatidylglycerol transport via ABC system (n-C16:0, periplasm)
   ATP [cytosol] + H2O [cytosol] + Phosphatidylglycerol (dihexadecanoyl, n-C16:0) [cytosol] => ADP [cytosol] + H+ [cytosol] + Phosphate [cytosol] + Phosphatidylglycerol (dihexadecanoyl, n-C16:0) [periplasm]
   Genes: WP_004754744.1 or WP_085975058.1

53. Phosphatidylglycerol transport via ABC system (n-C16:1, periplasm)
   ATP [cytosol] + H2O [cytosol] + Phosphatidylglycerol (dihexadec-9-enoyl, n-C16:1) [cytosol] => ADP [cytosol] + H+ [cytosol] + Phosphate [cytosol] + Phosphatidylglycerol (dihexadec-9-enoyl, n-C16:1) [periplasm]
   Genes: WP_004754744.1 or WP_085975058.1

54. Phosphatidylglycerol transport via ABC system (n-C18:0, periplasm)
   ATP [cytosol] + H2O [cytosol] + Phosphatidylglycerol (dioctadecanoyl, n-C18:0) [cytosol] => ADP [cytosol] + H+ [cytosol] + Phosphate [cytosol] + Phosphatidylglycerol (dioctadecanoyl, n-C18:0) [periplasm]
   Genes: WP_004754744.1 or WP_085975058.1

55. Phosphatidylglycerol transport via ABC system (n-C18:1, periplasm)
   ATP [cytosol] + H2O [cytosol] + Phosphatidylglycerol (dioctadec-11-enoyl, n-C18:1) [cytosol] => ADP [cytosol] + H+ [cytosol] + Phosphate [cytosol] + Phosphatidylglycerol (dioctadec-11-enoyl, n-C18:1) [periplasm]
   Genes: WP_004754744.1 or WP_085975058.1

56. Phosphatidylglycerophosphate transport via ABC system (n-C12:0, periplasm)
   ATP [cytosol] + H2O [cytosol] + Phosphatidylglycerophosphate (didodecanoyl, n-C12:0) [cytosol] => ADP [cytosol] + H+ [cytosol] + Phosphate [cytosol] + Phosphatidylglycerophosphate (didodecanoyl, n-C12:0) [periplasm]
   Genes: WP_004754744.1 or WP_016560501.1 or WP_085975058.1

57. Phosphatidylglycerophosphate transport via ABC system (n-C14:0, periplasm)
   ATP [cytosol] + H2O [cytosol] + Phosphatidylglycerophosphate (ditetradecanoyl, n-C14:0) [cytosol] => ADP [cytosol] + H+ [cytosol] + Phosphate [cytosol] + Phosphatidylglycerophosphate (ditetradecanoyl, n-C14:0) [periplasm]
   Genes: WP_004754744.1 or WP_085975058.1

58. Phosphatidylglycerophosphate transport via ABC system (n-C14:1, periplasm)
   ATP [cytosol] + H2O [cytosol] + Phosphatidylglycerophosphate (ditetradec-7-enoyl, n-C14:1) [cytosol] => ADP [cytosol] + H+ [cytosol] + Phosphate [cytosol] + Phosphatidylglycerophosphate (ditetradec-7-enoyl, n-C14:1) [periplasm]
   Genes: WP_004754744.1 or WP_085975058.1

59. Phosphatidylglycerophosphate transport via ABC system (n-C16:0, periplasm)
   ATP [cytosol] + H2O [cytosol] + Phosphatidylglycerophosphate (dihexadecanoyl, n-C16:0) [cytosol] => ADP [cytosol] + H+ [cytosol] + Phosphate [cytosol] + Phosphatidylglycerophosphate (dihexadecanoyl, n-C16:0) [periplasm]
   Genes: WP_004754744.1 or WP_016560501.1 or WP_085975058.1

60. Phosphatidylglycerophosphate transport via ABC system (n-C16:1, periplasm)
   ATP [cytosol] + H2O [cytosol] + Phosphatidylglycerophosphate (dihexadec-9-enoyl, n-C16:1) [cytosol] => ADP [cytosol] + H+ [cytosol] + Phosphate [cytosol] + Phosphatidylglycerophosphate (dihexadec-9-enoyl, n-C16:1) [periplasm]
   Genes: WP_004754744.1 or WP_016560501.1 or WP_085975058.1

61. Phosphatidylglycerophosphate transport via ABC system (n-C18:0, periplasm)
   ATP [cytosol] + H2O [cytosol] + Phosphatidylglycerophosphate (dioctadecanoyl, n-C18:0) [cytosol] => ADP [cytosol] + H+ [cytosol] + Phosphate [cytosol] + Phosphatidylglycerophosphate (dioctadecanoyl, n-C18:0) [periplasm]
   Genes: WP_004754744.1 or WP_016560501.1 or WP_085975058.1

62. Phosphatidylglycerophosphate transport via ABC system (n-C18:1, periplasm)
   ATP [cytosol] + H2O [cytosol] + Phosphatidylglycerophosphate (dioctadec-11-enoyl, n-C18:1) [cytosol] => ADP [cytosol] + H+ [cytosol] + Phosphate [cytosol] + Phosphatidylglycerophosphate (dioctadec-11-enoyl, n-C18:1) [periplasm]
   Genes: WP_004754744.1 or WP_016560501.1 or WP_085975058.1

63. Na+/Propionate symporter (periplasm)
   Sodium [periplasm] + Propionate (n-C3:0) [periplasm] => Sodium [cytosol] + Propionate (n-C3:0) [cytosol]

64. Sulfite transport via ABC system (periplasm)
   ATP [cytosol] + H2O [cytosol] + Sulfite [periplasm] => ADP [cytosol] + H+ [cytosol] + Phosphate [cytosol] + Sulfite [cytosol]
   Genes: WP_004750577.1 and WP_004750725.1 and WP_004770334.1 and WP_016560778.1

65. D Tartrate facilitated transport periplasm
   D-tartrate [periplasm] <=> D-tartrate [cytosol]

66. Taurine transport via ABC system (periplasm), EC 3.6.3.36
   ATP [cytosol] + H2O [cytosol] + Taurine [periplasm] => ADP [cytosol] + H+ [cytosol] + Phosphate [cytosol] + Taurine [cytosol]

67. UHBZ1t LPAREN pp RPAREN
   H+ [periplasm] + 4-Hydroxybenzoate [periplasm] <=> 4-Hydroxybenzoate [cytosol] + H+ [cytosol]

68. L-arabinose transport via proton symport (periplasm)
   L-Arabinose [periplasm] + H+ [periplasm] <=> L-Arabinose [cytosol] + H+ [cytosol]

69. L-arabinose transport via proton antiport (periplasm)
   L-Arabinose [cytosol] + H+ [periplasm] => H+ [cytosol] + L-Arabinose [periplasm]
   Genes: WP_004757631.1

70. Indole transport via proton symport, irreversible (periplasm)
   H+ [cytosol] + Indole [cytosol] => H+ [periplasm] + Indole [periplasm]
   Genes: WP_004754285.1 or (WP_004754285.1 and WP_016561036.1)

71. Indole transport via proton symport, reversible (periplasm)
   H+ [periplasm] + Indole [periplasm] <=> H+ [cytosol] + Indole [cytosol]

72. Melibiose transport in via symport (periplasm)
   H+ [periplasm] + Melibiose [periplasm] => H+ [cytosol] + Melibiose [cytosol]

73. Melibiose transport in via antiport (periplasm)
   Melibiose [cytosol] + H+ [periplasm] => H+ [cytosol] + Melibiose [periplasm]
   Genes: WP_004757631.1

Subsystem: Transport, Inner Membrane